HL.SW.v1.0.G004189 targets
Humulus lupulus, PlantRegMap

Method: promoter scan with the factor's binding motif, no further support

Genes with the motif in their promoter (694):
HL.SW.v1.0.G005474 HL.SW.v1.0.G041848 HL.SW.v1.0.G041622 HL.SW.v1.0.G008438 HL.SW.v1.0.G010382 HL.SW.v1.0.G040571 HL.SW.v1.0.G035125 HL.SW.v1.0.G006822 HL.SW.v1.0.G025147 HL.SW.v1.0.G007478 HL.SW.v1.0.G019497 HL.SW.v1.0.G028176 HL.SW.v1.0.G006938 HL.SW.v1.0.G037872 HL.SW.v1.0.G045136 HL.SW.v1.0.G005948 HL.SW.v1.0.G003989 HL.SW.v1.0.G029575 HL.SW.v1.0.G024017 HL.SW.v1.0.G045941 HL.SW.v1.0.G015985 HL.SW.v1.0.G008450 HL.SW.v1.0.G011513 HL.SW.v1.0.G024011 HL.SW.v1.0.G030456
HL.SW.v1.0.G015483 HL.SW.v1.0.G010584 HL.SW.v1.0.G036980 HL.SW.v1.0.G040502 HL.SW.v1.0.G033654 HL.SW.v1.0.G029676 HL.SW.v1.0.G002099 HL.SW.v1.0.G043654 HL.SW.v1.0.G009596 HL.SW.v1.0.G036866 HL.SW.v1.0.G016165 HL.SW.v1.0.G045367 HL.SW.v1.0.G006790 HL.SW.v1.0.G001749 HL.SW.v1.0.G031743 HL.SW.v1.0.G043127 HL.SW.v1.0.G020551 HL.SW.v1.0.G020731 HL.SW.v1.0.G009745 HL.SW.v1.0.G000748 HL.SW.v1.0.G011898 HL.SW.v1.0.G000021 HL.SW.v1.0.G019532 HL.SW.v1.0.G027924 HL.SW.v1.0.G004203
HL.SW.v1.0.G008403 HL.SW.v1.0.G017069 HL.SW.v1.0.G041756 HL.SW.v1.0.G002792 HL.SW.v1.0.G028874 HL.SW.v1.0.G012293 HL.SW.v1.0.G007726 HL.SW.v1.0.G010846 HL.SW.v1.0.G046042 HL.SW.v1.0.G020861 HL.SW.v1.0.G033769 HL.SW.v1.0.G043092 HL.SW.v1.0.G009065 HL.SW.v1.0.G025360 HL.SW.v1.0.G043067 HL.SW.v1.0.G046436 HL.SW.v1.0.G012446 HL.SW.v1.0.G041317 HL.SW.v1.0.G037141 HL.SW.v1.0.G038579 HL.SW.v1.0.G006733 HL.SW.v1.0.G011119 HL.SW.v1.0.G033514 HL.SW.v1.0.G035198 HL.SW.v1.0.G000633
HL.SW.v1.0.G000919 HL.SW.v1.0.G032998 HL.SW.v1.0.G000080 HL.SW.v1.0.G028415 HL.SW.v1.0.G009359 HL.SW.v1.0.G034136 HL.SW.v1.0.G032581 HL.SW.v1.0.G004092 HL.SW.v1.0.G031135 HL.SW.v1.0.G018899 HL.SW.v1.0.G027422 HL.SW.v1.0.G025854 HL.SW.v1.0.G043315 HL.SW.v1.0.G030204 HL.SW.v1.0.G005018 HL.SW.v1.0.G002115 HL.SW.v1.0.G001006 HL.SW.v1.0.G034938 HL.SW.v1.0.G020152 HL.SW.v1.0.G035614 HL.SW.v1.0.G036048 HL.SW.v1.0.G031781 HL.SW.v1.0.G003561 HL.SW.v1.0.G012246 HL.SW.v1.0.G032676
HL.SW.v1.0.G031672 HL.SW.v1.0.G028805 HL.SW.v1.0.G022190 HL.SW.v1.0.G006708 HL.SW.v1.0.G036296 HL.SW.v1.0.G036779 HL.SW.v1.0.G040891 HL.SW.v1.0.G034231 HL.SW.v1.0.G005277 HL.SW.v1.0.G004558 HL.SW.v1.0.G007781 HL.SW.v1.0.G028590 HL.SW.v1.0.G030525 HL.SW.v1.0.G046662 HL.SW.v1.0.G037436 HL.SW.v1.0.G026406 HL.SW.v1.0.G017397 HL.SW.v1.0.G038256 HL.SW.v1.0.G042427 HL.SW.v1.0.G046205 HL.SW.v1.0.G005558 HL.SW.v1.0.G017070 HL.SW.v1.0.G038792 HL.SW.v1.0.G026854 HL.SW.v1.0.G008694
HL.SW.v1.0.G044831 HL.SW.v1.0.G022598 HL.SW.v1.0.G039853 HL.SW.v1.0.G028318 HL.SW.v1.0.G046326 HL.SW.v1.0.G024498 HL.SW.v1.0.G038406 HL.SW.v1.0.G028481 HL.SW.v1.0.G035891 HL.SW.v1.0.G021094 HL.SW.v1.0.G028911 HL.SW.v1.0.G016015 HL.SW.v1.0.G040641 HL.SW.v1.0.G001805 HL.SW.v1.0.G005543 HL.SW.v1.0.G011807 HL.SW.v1.0.G045008 HL.SW.v1.0.G004112 HL.SW.v1.0.G015165 HL.SW.v1.0.G003510 HL.SW.v1.0.G027238 HL.SW.v1.0.G014847 HL.SW.v1.0.G045321 HL.SW.v1.0.G003784 HL.SW.v1.0.G017957
HL.SW.v1.0.G001272 HL.SW.v1.0.G000764 HL.SW.v1.0.G040577 HL.SW.v1.0.G018133 HL.SW.v1.0.G044124 HL.SW.v1.0.G013585 HL.SW.v1.0.G008234 HL.SW.v1.0.G041610 HL.SW.v1.0.G039390 HL.SW.v1.0.G024745 HL.SW.v1.0.G031123 HL.SW.v1.0.G001879 HL.SW.v1.0.G041588 HL.SW.v1.0.G005769 HL.SW.v1.0.G034276 HL.SW.v1.0.G002437 HL.SW.v1.0.G013417 HL.SW.v1.0.G034015 HL.SW.v1.0.G035846 HL.SW.v1.0.G003473 HL.SW.v1.0.G041005 HL.SW.v1.0.G008329 HL.SW.v1.0.G014972 HL.SW.v1.0.G014044 HL.SW.v1.0.G030233
HL.SW.v1.0.G041852 HL.SW.v1.0.G045925 HL.SW.v1.0.G010776 HL.SW.v1.0.G038828 HL.SW.v1.0.G036925 HL.SW.v1.0.G004727 HL.SW.v1.0.G010024 HL.SW.v1.0.G001850 HL.SW.v1.0.G038344 HL.SW.v1.0.G045316 HL.SW.v1.0.G041596 HL.SW.v1.0.G036185 HL.SW.v1.0.G035844 HL.SW.v1.0.G001811 HL.SW.v1.0.G032600 HL.SW.v1.0.G035200 HL.SW.v1.0.G005192 HL.SW.v1.0.G034528 HL.SW.v1.0.G019449 HL.SW.v1.0.G015840 HL.SW.v1.0.G037915 HL.SW.v1.0.G024538 HL.SW.v1.0.G012590 HL.SW.v1.0.G033455 HL.SW.v1.0.G035210
HL.SW.v1.0.G035012 HL.SW.v1.0.G035818 HL.SW.v1.0.G027613 HL.SW.v1.0.G005767 HL.SW.v1.0.G034768 HL.SW.v1.0.G018711 HL.SW.v1.0.G036308 HL.SW.v1.0.G038321 HL.SW.v1.0.G003336 HL.SW.v1.0.G012309 HL.SW.v1.0.G000031 HL.SW.v1.0.G036410 HL.SW.v1.0.G032653 HL.SW.v1.0.G007161 HL.SW.v1.0.G025639 HL.SW.v1.0.G035038 HL.SW.v1.0.G026423 HL.SW.v1.0.G035503 HL.SW.v1.0.G045776 HL.SW.v1.0.G043682 HL.SW.v1.0.G001870 HL.SW.v1.0.G011568 HL.SW.v1.0.G020503 HL.SW.v1.0.G026429 HL.SW.v1.0.G040509
HL.SW.v1.0.G030051 HL.SW.v1.0.G008032 HL.SW.v1.0.G006333 HL.SW.v1.0.G005355 HL.SW.v1.0.G028227 HL.SW.v1.0.G016333 HL.SW.v1.0.G028603 HL.SW.v1.0.G019859 HL.SW.v1.0.G033889 HL.SW.v1.0.G023884 HL.SW.v1.0.G023375 HL.SW.v1.0.G035709 HL.SW.v1.0.G025983 HL.SW.v1.0.G004878 HL.SW.v1.0.G000392 HL.SW.v1.0.G010039 HL.SW.v1.0.G011320 HL.SW.v1.0.G015284 HL.SW.v1.0.G011388 HL.SW.v1.0.G028776 HL.SW.v1.0.G036720 HL.SW.v1.0.G022845 HL.SW.v1.0.G014704 HL.SW.v1.0.G025859 HL.SW.v1.0.G015994
HL.SW.v1.0.G023697 HL.SW.v1.0.G004187 HL.SW.v1.0.G004108 HL.SW.v1.0.G040572 HL.SW.v1.0.G001767 HL.SW.v1.0.G010099 HL.SW.v1.0.G039760 HL.SW.v1.0.G018761 HL.SW.v1.0.G002328 HL.SW.v1.0.G009368 HL.SW.v1.0.G034111 HL.SW.v1.0.G016832 HL.SW.v1.0.G041402 HL.SW.v1.0.G042566 HL.SW.v1.0.G032242 HL.SW.v1.0.G013615 HL.SW.v1.0.G031621 HL.SW.v1.0.G038908 HL.SW.v1.0.G029156 HL.SW.v1.0.G023197 HL.SW.v1.0.G046323 HL.SW.v1.0.G019467 HL.SW.v1.0.G009063 HL.SW.v1.0.G029344 HL.SW.v1.0.G032458
HL.SW.v1.0.G026267 HL.SW.v1.0.G006730 HL.SW.v1.0.G033265 HL.SW.v1.0.G023751 HL.SW.v1.0.G031210 HL.SW.v1.0.G025215 HL.SW.v1.0.G032416 HL.SW.v1.0.G034637 HL.SW.v1.0.G010558 HL.SW.v1.0.G040935 HL.SW.v1.0.G022755 HL.SW.v1.0.G010131 HL.SW.v1.0.G011489 HL.SW.v1.0.G029686 HL.SW.v1.0.G033474 HL.SW.v1.0.G004941 HL.SW.v1.0.G033160 HL.SW.v1.0.G045333 HL.SW.v1.0.G007822 HL.SW.v1.0.G041643 HL.SW.v1.0.G007823 HL.SW.v1.0.G008304 HL.SW.v1.0.G042911 HL.SW.v1.0.G012457 HL.SW.v1.0.G023862
HL.SW.v1.0.G036990 HL.SW.v1.0.G044971 HL.SW.v1.0.G046273 HL.SW.v1.0.G024190 HL.SW.v1.0.G041177 HL.SW.v1.0.G036495 HL.SW.v1.0.G031606 HL.SW.v1.0.G044302 HL.SW.v1.0.G043187 HL.SW.v1.0.G040649 HL.SW.v1.0.G036039 HL.SW.v1.0.G022695 HL.SW.v1.0.G039317 HL.SW.v1.0.G025195 HL.SW.v1.0.G043189 HL.SW.v1.0.G007194 HL.SW.v1.0.G010409 HL.SW.v1.0.G029931 HL.SW.v1.0.G037663 HL.SW.v1.0.G008017 HL.SW.v1.0.G001570 HL.SW.v1.0.G045026 HL.SW.v1.0.G002738 HL.SW.v1.0.G000698 HL.SW.v1.0.G005923
HL.SW.v1.0.G007711 HL.SW.v1.0.G015781 HL.SW.v1.0.G034113 HL.SW.v1.0.G009006 HL.SW.v1.0.G040739 HL.SW.v1.0.G028841 HL.SW.v1.0.G012216 HL.SW.v1.0.G037012 HL.SW.v1.0.G041584 HL.SW.v1.0.G009161 HL.SW.v1.0.G028555 HL.SW.v1.0.G022745 HL.SW.v1.0.G041925 HL.SW.v1.0.G025226 HL.SW.v1.0.G041408 HL.SW.v1.0.G037372 HL.SW.v1.0.G030295 HL.SW.v1.0.G004585 HL.SW.v1.0.G026931 HL.SW.v1.0.G039720 HL.SW.v1.0.G038543 HL.SW.v1.0.G013775 HL.SW.v1.0.G001624 HL.SW.v1.0.G020614 HL.SW.v1.0.G041007
HL.SW.v1.0.G044546 HL.SW.v1.0.G044107 HL.SW.v1.0.G021289 HL.SW.v1.0.G008998 HL.SW.v1.0.G044725 HL.SW.v1.0.G019623 HL.SW.v1.0.G037150 HL.SW.v1.0.G017081 HL.SW.v1.0.G020235 HL.SW.v1.0.G029964 HL.SW.v1.0.G021042 HL.SW.v1.0.G000020 HL.SW.v1.0.G029652 HL.SW.v1.0.G035680 HL.SW.v1.0.G007526 HL.SW.v1.0.G038450 HL.SW.v1.0.G034172 HL.SW.v1.0.G013225 HL.SW.v1.0.G039013 HL.SW.v1.0.G044356 HL.SW.v1.0.G022050 HL.SW.v1.0.G000181 HL.SW.v1.0.G035138 HL.SW.v1.0.G021889 HL.SW.v1.0.G003397
HL.SW.v1.0.G012795 HL.SW.v1.0.G026506 HL.SW.v1.0.G021110 HL.SW.v1.0.G024877 HL.SW.v1.0.G046506 HL.SW.v1.0.G018603 HL.SW.v1.0.G001359 HL.SW.v1.0.G045692 HL.SW.v1.0.G022267 HL.SW.v1.0.G022737 HL.SW.v1.0.G013538 HL.SW.v1.0.G002290 HL.SW.v1.0.G034124 HL.SW.v1.0.G020550 HL.SW.v1.0.G036620 HL.SW.v1.0.G026853 HL.SW.v1.0.G038761 HL.SW.v1.0.G037243 HL.SW.v1.0.G034335 HL.SW.v1.0.G045870 HL.SW.v1.0.G026961 HL.SW.v1.0.G010262 HL.SW.v1.0.G005934 HL.SW.v1.0.G019840 HL.SW.v1.0.G024678
HL.SW.v1.0.G022539 HL.SW.v1.0.G023486 HL.SW.v1.0.G030136 HL.SW.v1.0.G027043 HL.SW.v1.0.G028821 HL.SW.v1.0.G045181 HL.SW.v1.0.G016966 HL.SW.v1.0.G007655 HL.SW.v1.0.G008192 HL.SW.v1.0.G042379 HL.SW.v1.0.G032671 HL.SW.v1.0.G023588 HL.SW.v1.0.G044208 HL.SW.v1.0.G009594 HL.SW.v1.0.G006986 HL.SW.v1.0.G028065 HL.SW.v1.0.G007929 HL.SW.v1.0.G018744 HL.SW.v1.0.G034972 HL.SW.v1.0.G017424 HL.SW.v1.0.G010504 HL.SW.v1.0.G014356 HL.SW.v1.0.G027098 HL.SW.v1.0.G036240 HL.SW.v1.0.G032276
HL.SW.v1.0.G021570 HL.SW.v1.0.G025339 HL.SW.v1.0.G043133 HL.SW.v1.0.G015721 HL.SW.v1.0.G028175 HL.SW.v1.0.G012839 HL.SW.v1.0.G033993 HL.SW.v1.0.G019369 HL.SW.v1.0.G015894 HL.SW.v1.0.G015731 HL.SW.v1.0.G036004 HL.SW.v1.0.G018070 HL.SW.v1.0.G004712 HL.SW.v1.0.G036159 HL.SW.v1.0.G010361 HL.SW.v1.0.G021990 HL.SW.v1.0.G018941 HL.SW.v1.0.G013089 HL.SW.v1.0.G017201 HL.SW.v1.0.G013232 HL.SW.v1.0.G017237 HL.SW.v1.0.G026849 HL.SW.v1.0.G046359 HL.SW.v1.0.G027489 HL.SW.v1.0.G019910
HL.SW.v1.0.G001856 HL.SW.v1.0.G026230 HL.SW.v1.0.G025473 HL.SW.v1.0.G015837 HL.SW.v1.0.G009822 HL.SW.v1.0.G045728 HL.SW.v1.0.G009306 HL.SW.v1.0.G032419 HL.SW.v1.0.G022698 HL.SW.v1.0.G011426 HL.SW.v1.0.G013451 HL.SW.v1.0.G034705 HL.SW.v1.0.G026645 HL.SW.v1.0.G044463 HL.SW.v1.0.G032314 HL.SW.v1.0.G014043 HL.SW.v1.0.G039717 HL.SW.v1.0.G018632 HL.SW.v1.0.G008107 HL.SW.v1.0.G041819 HL.SW.v1.0.G037714 HL.SW.v1.0.G032116 HL.SW.v1.0.G036790 HL.SW.v1.0.G008807 HL.SW.v1.0.G025031
HL.SW.v1.0.G008358 HL.SW.v1.0.G013918 HL.SW.v1.0.G005122 HL.SW.v1.0.G031328 HL.SW.v1.0.G003221 HL.SW.v1.0.G025934 HL.SW.v1.0.G004634 HL.SW.v1.0.G021323 HL.SW.v1.0.G041279 HL.SW.v1.0.G018616 HL.SW.v1.0.G012712 HL.SW.v1.0.G016822 HL.SW.v1.0.G040214 HL.SW.v1.0.G001376 HL.SW.v1.0.G009377 HL.SW.v1.0.G038374 HL.SW.v1.0.G025251 HL.SW.v1.0.G038993 HL.SW.v1.0.G000994 HL.SW.v1.0.G007449 HL.SW.v1.0.G027978 HL.SW.v1.0.G035232 HL.SW.v1.0.G046491 HL.SW.v1.0.G038431 HL.SW.v1.0.G018388
HL.SW.v1.0.G021166 HL.SW.v1.0.G019600 HL.SW.v1.0.G041580 HL.SW.v1.0.G014999 HL.SW.v1.0.G033427 HL.SW.v1.0.G026546 HL.SW.v1.0.G017995 HL.SW.v1.0.G008415 HL.SW.v1.0.G014924 HL.SW.v1.0.G014463 HL.SW.v1.0.G037005 HL.SW.v1.0.G002893 HL.SW.v1.0.G022115 HL.SW.v1.0.G025325 HL.SW.v1.0.G007736 HL.SW.v1.0.G008201 HL.SW.v1.0.G011713 HL.SW.v1.0.G040901 HL.SW.v1.0.G022659 HL.SW.v1.0.G037173 HL.SW.v1.0.G043712 HL.SW.v1.0.G007223 HL.SW.v1.0.G041589 HL.SW.v1.0.G017340 HL.SW.v1.0.G003721
HL.SW.v1.0.G019256 HL.SW.v1.0.G037871 HL.SW.v1.0.G007006 HL.SW.v1.0.G029647 HL.SW.v1.0.G013601 HL.SW.v1.0.G038734 HL.SW.v1.0.G038309 HL.SW.v1.0.G017823 HL.SW.v1.0.G009103 HL.SW.v1.0.G041012 HL.SW.v1.0.G044081 HL.SW.v1.0.G029312 HL.SW.v1.0.G011149 HL.SW.v1.0.G031188 HL.SW.v1.0.G039230 HL.SW.v1.0.G006144 HL.SW.v1.0.G030216 HL.SW.v1.0.G036962 HL.SW.v1.0.G026368 HL.SW.v1.0.G017646 HL.SW.v1.0.G018574 HL.SW.v1.0.G046439 HL.SW.v1.0.G040845 HL.SW.v1.0.G010278 HL.SW.v1.0.G019378
HL.SW.v1.0.G023012 HL.SW.v1.0.G018077 HL.SW.v1.0.G007401 HL.SW.v1.0.G026922 HL.SW.v1.0.G030095 HL.SW.v1.0.G019165 HL.SW.v1.0.G017016 HL.SW.v1.0.G026571 HL.SW.v1.0.G010306 HL.SW.v1.0.G035843 HL.SW.v1.0.G028883 HL.SW.v1.0.G009401 HL.SW.v1.0.G015104 HL.SW.v1.0.G038655 HL.SW.v1.0.G035431 HL.SW.v1.0.G007158 HL.SW.v1.0.G029028 HL.SW.v1.0.G043539 HL.SW.v1.0.G025979 HL.SW.v1.0.G012702 HL.SW.v1.0.G002450 HL.SW.v1.0.G018851 HL.SW.v1.0.G018977 HL.SW.v1.0.G023298 HL.SW.v1.0.G046028
HL.SW.v1.0.G041187 HL.SW.v1.0.G032475 HL.SW.v1.0.G041057 HL.SW.v1.0.G042755 HL.SW.v1.0.G003046 HL.SW.v1.0.G028579 HL.SW.v1.0.G032120 HL.SW.v1.0.G016527 HL.SW.v1.0.G045862 HL.SW.v1.0.G039607 HL.SW.v1.0.G024145 HL.SW.v1.0.G016497 HL.SW.v1.0.G026210 HL.SW.v1.0.G013708 HL.SW.v1.0.G044229 HL.SW.v1.0.G021093 HL.SW.v1.0.G024162 HL.SW.v1.0.G028674 HL.SW.v1.0.G015136 HL.SW.v1.0.G030488 HL.SW.v1.0.G032193 HL.SW.v1.0.G001929 HL.SW.v1.0.G029350 HL.SW.v1.0.G035926 HL.SW.v1.0.G023310
HL.SW.v1.0.G036664 HL.SW.v1.0.G037078 HL.SW.v1.0.G019296 HL.SW.v1.0.G033246 HL.SW.v1.0.G004559 HL.SW.v1.0.G011760 HL.SW.v1.0.G024942 HL.SW.v1.0.G020054 HL.SW.v1.0.G035354 HL.SW.v1.0.G019554 HL.SW.v1.0.G023575 HL.SW.v1.0.G006461 HL.SW.v1.0.G010978 HL.SW.v1.0.G040076 HL.SW.v1.0.G019528 HL.SW.v1.0.G031442 HL.SW.v1.0.G021397 HL.SW.v1.0.G004089 HL.SW.v1.0.G043779 HL.SW.v1.0.G034090 HL.SW.v1.0.G001535 HL.SW.v1.0.G016441 HL.SW.v1.0.G009605 HL.SW.v1.0.G034483 HL.SW.v1.0.G002458
HL.SW.v1.0.G035022 HL.SW.v1.0.G024943 HL.SW.v1.0.G024918 HL.SW.v1.0.G015615 HL.SW.v1.0.G030292 HL.SW.v1.0.G012863 HL.SW.v1.0.G021813 HL.SW.v1.0.G018712 HL.SW.v1.0.G037764 HL.SW.v1.0.G043470 HL.SW.v1.0.G005853 HL.SW.v1.0.G040061 HL.SW.v1.0.G009177 HL.SW.v1.0.G012420 HL.SW.v1.0.G015185 HL.SW.v1.0.G004128 HL.SW.v1.0.G033356 HL.SW.v1.0.G027169 HL.SW.v1.0.G037950 HL.SW.v1.0.G004758 HL.SW.v1.0.G044697 HL.SW.v1.0.G011716 HL.SW.v1.0.G040903 HL.SW.v1.0.G009938 HL.SW.v1.0.G005080
HL.SW.v1.0.G003219 HL.SW.v1.0.G043701 HL.SW.v1.0.G044076 HL.SW.v1.0.G026229 HL.SW.v1.0.G003590 HL.SW.v1.0.G020474 HL.SW.v1.0.G022139 HL.SW.v1.0.G001451 HL.SW.v1.0.G043489 HL.SW.v1.0.G031259 HL.SW.v1.0.G026604 HL.SW.v1.0.G012460 HL.SW.v1.0.G029953 HL.SW.v1.0.G018783 HL.SW.v1.0.G031065 HL.SW.v1.0.G003175 HL.SW.v1.0.G008147 HL.SW.v1.0.G007455 HL.SW.v1.0.G027168 HL.SW.v1.0.G030128 HL.SW.v1.0.G042106 HL.SW.v1.0.G010002 HL.SW.v1.0.G024044 HL.SW.v1.0.G016413 HL.SW.v1.0.G042002
HL.SW.v1.0.G035282 HL.SW.v1.0.G000612 HL.SW.v1.0.G037223 HL.SW.v1.0.G021250 HL.SW.v1.0.G002386 HL.SW.v1.0.G036936 HL.SW.v1.0.G017200 HL.SW.v1.0.G028159 HL.SW.v1.0.G019485 HL.SW.v1.0.G042820 HL.SW.v1.0.G002745 HL.SW.v1.0.G014058 HL.SW.v1.0.G031038 HL.SW.v1.0.G041426 HL.SW.v1.0.G024291 HL.SW.v1.0.G006289 HL.SW.v1.0.G032865 HL.SW.v1.0.G039796 HL.SW.v1.0.G009154
